Cell wall organisation > hemicellulose > heteromannan
Punica granatum, MapMan bin assignment (PLAZA 5.0)

Identifier: 21.2.3
Parent bin: Cell wall organisation > hemicellulose
Child terms with annotated genes: Cell wall organisation > hemicellulose > heteromannan > biosynthesis (14); Cell wall organisation > hemicellulose > heteromannan > modification and degradation (10)

Cell wall organisation > hemicellulose > heteromannan > biosynthesis (14):
- PGR004G0054
- PGR004G1081
- PGR004G2282
- PGR031G1813
- PGR031G3136
- PGR031G3716
- PGR042G0408
- PGR042G1610
- PGR102G0078
- PGR102G3366
- PGR119G1606
- PGR142G3279
- PGR142G3742
- PGR142G4160

Cell wall organisation > hemicellulose > heteromannan > modification and degradation (10):
- PGR031G0122
- PGR031G2673
- PGR042G0075
- PGR042G0169
- PGR042G0556
- PGR042G0930
- PGR042G0963
- PGR042G1944
- PGR142G0904
- PGR142G3824
